# Other glycan degradation - Leuconostoc pseudomesenteroides
KEGG pathway lpse00511
Organism: Leuconostoc pseudomesenteroides (Prokaryotes > Bacteria > Bacilli > Leuconostoc)
Genes are placed on KEGG's reference pathway by orthology. The organism may not use every step.
Class: Metabolism > Glycan biosynthesis and metabolism

Genes:
  FGL85_03440: beta-galactosidase small subunit [K01190; EC 3.2.1.23]
  FGL85_03445: beta-galactosidase [K01190; EC 3.2.1.23]
